L-methionine biosynthesis via de novo pathway in Thioalkalivibrio denitrificans

Class: Amino-acid biosynthesis. Proteins placed by automatic annotation (unreviewed entries).

Sub-pathway: L-homoserine from L-aspartate
Step 1 of 3: aspartate kinase (EC 2.7.2.4). Genes: B1C78_02055 (A0A1V3NSW4)
  L-aspartate + ATP = 4-phospho-L-aspartate + ADP [RHEA:23776]
Step 2 of 3: aspartate-semialdehyde dehydrogenase (EC 1.2.1.11). Genes: asd (B1C78_03740, A0A1V3NPS7)
  L-aspartate 4-semialdehyde + phosphate + NADP(+) = 4-phospho-L-aspartate + NADPH + H(+) [RHEA:24284]
Step 3 of 3: homoserine dehydrogenase (EC 1.1.1.3). Genes: B1C78_08655 (A0A1V3NI84)
  L-homoserine + NAD(+) = L-aspartate 4-semialdehyde + NADH + H(+) [RHEA:15757]

Sub-pathway: O-succinyl-L-homoserine from L-homoserine
Step 1 of 1: homoserine O-succinyltransferase (EC 2.3.1.46). Genes: metAS (B1C78_13245, A0A1V3NDC3)
  L-homoserine + succinyl-CoA = O-succinyl-L-homoserine + CoA [RHEA:22008]

Sub-pathway: L-homocysteine from O-succinyl-L-homoserine
Step 1 of 1. Genes: metZ (B1C78_06890, A0A1V3NK65)
  O-succinyl-L-homoserine + hydrogen sulfide = L-homocysteine + succinate [RHEA:27826]

Sub-pathway: L-methionine from L-homocysteine (MetE route)
Step 1 of 1: 5-methyltetrahydropteroyltriglutamate--homocysteine S-methyltransferase (EC 2.1.1.14). Genes: metE (B1C78_09220, A0A1V3NH31)
  5-methyltetrahydropteroyltri-L-glutamate + L-homocysteine = tetrahydropteroyltri-L-glutamate + L-methionine [RHEA:21196]

Sub-pathway: L-methionine from L-homocysteine (MetH route)
Step 1 of 1: methionine synthase (EC 2.1.1.13). Genes: B1C78_09255 (A0A1V3NGI5)
  (6S)-5-methyl-5,6,7,8-tetrahydrofolate + L-homocysteine = (6S)-5,6,7,8-tetrahydrofolate + L-methionine [RHEA:11172]
